Membrane Lipid Metabolism in Mycobacterium phlei CCUG 21000
Subsystem of EMBL GEMs Mycobacterium phlei CCUG 21000, a genome-scale metabolic model of Mycobacterium phlei CCUG 21000. It holds 45 reactions and 36 genes.
The model file names no subsystems; reactions are grouped by the subsystem or pathway that their identifiers have in BiGG, VMH, KEGG or MetaCyc, so a group may be only a fragment of its pathway.

1. Acetyl-CoA acyltransferase (hexadecanoyl-CoA), (r) (ACACT8r)
   3-Oxooctadecanoyl-CoA + CoA ⇌ Acetyl-CoA + Palmitoyl-CoA (n-C16:0CoA)  (cytosol)
   Genes: DYB71_RS20285 [WP_003889004_1] or DYB71_RS23800 [WP_003889061_1] or DYB71_RS14505 [WP_003889937_1]

2. Acetyl-CoA C-acetyltransferase (ACACT1r), EC 2.3.1.9
   2 Acetyl-CoA ⇌ Acetoacetyl-CoA + CoA  (cytosol)
   Genes: DYB71_RS02630 [WP_003888470_1] or DYB71_RS20285 [WP_003889004_1] or DYB71_RS23800 [WP_003889061_1] or DYB71_RS19040 [WP_003889760_1] or DYB71_RS14505 [WP_003889937_1] or DYB71_RS20485 [WP_061481041_1] or DYB71_RS20870 [WP_061482196_1] or DYB71_RS09505 [WP_061482295_1] or fadA6 [WP_061482374_1]

3. 3-hydroxyacyl-CoA dehydrogenase (acetoacetyl-CoA) (HACD1), EC 1.1.1.35
   Acetoacetyl-CoA + H+ + NADH ⇌ (S)-3-Hydroxybutanoyl-CoA + NAD+  (cytosol)
   Genes: DYB71_RS17495 [WP_061481608_1]

4. 3-hydroxyacyl-CoA dehydratase (3-hydroxybutanoyl-CoA) (ECOAH1), EC 4.2.1.55
   (S)-3-Hydroxybutanoyl-CoA ⇌ Crotonoyl-CoA + H2O  (cytosol)
   Genes: DYB71_RS20890 [WP_003886713_1] or WP_003887655.1 or DYB71_RS12640 [WP_003888356_1] or DYB71_RS09935 [WP_003889174_1] or DYB71_RS04470 [WP_003890070_1] or DYB71_RS23905 [WP_061481771_1] or DYB71_RS13955 [WP_061482674_1]

5. Acyl-CoA dehydrogenase (butanoyl-CoA) (ACOAD1f), EC 1.3.99.3
   Butanoyl-CoA + FAD ⇌ Crotonoyl-CoA + FADH2  (cytosol)
   Genes: DYB71_RS09375 [WP_003887792_1] or DYB71_RS09435 [WP_003887804_1] or DYB71_RS09450 [WP_003887807_1] or DYB71_RS08855 [WP_003888708_1] or DYB71_RS08850 [WP_003888709_1] or DYB71_RS23775 [WP_003889066_1] or DYB71_RS02975 [WP_003890629_1] or DYB71_RS00435 [WP_003891014_1] or DYB71_RS00380 [WP_061483087_1]

6. 3-hydroxyacyl-CoA dehydrogenase (acetoacetyl-CoA) (HACD1i), EC 1.1.1.35
   (S)-3-Hydroxybutanoyl-CoA + NAD+ → Acetoacetyl-CoA + H+ + NADH  (cytosol)
   Genes: DYB71_RS20220 [WP_003888991_1]

7. 3-ketoacyl-CoA thiolase (KAT1), EC 2.3.1.9
   Acetoacetyl-CoA + CoA → 2 Acetyl-CoA  (cytosol)
   Genes: DYB71_RS20285 [WP_003889004_1] or DYB71_RS23800 [WP_003889061_1]

8. Acetyl-CoA C-acyltransferase (butanoyl-CoA) (r) (ACACT2r), EC 2.3.1.9
   Acetyl-CoA + Butanoyl-CoA ⇌ 3-Oxohexanoyl-CoA + CoA  (cytosol)
   Genes: DYB71_RS20285 [WP_003889004_1] or DYB71_RS23800 [WP_003889061_1] or DYB71_RS14505 [WP_003889937_1] or DYB71_RS20870 [WP_061482196_1]

9. 3-hydroxyacyl-CoA dehydrogenase (3-oxohexanoyl-CoA) (HACD2), EC 1.1.1.35
   3-Oxohexanoyl-CoA + H+ + NADH ⇌ (S)-3-Hydroxyhexanoyl-CoA + NAD+  (cytosol)
   Genes: DYB71_RS17495 [WP_061481608_1]

10. 3-hydroxyacyl-CoA dehydratase (3-hydroxyhexanoyl-CoA) (ECOAH2), EC 4.2.1.74
   (S)-3-Hydroxyhexanoyl-CoA ⇌ H2O + Trans-Hex-2-enoyl-CoA  (cytosol)
   Genes: DYB71_RS20890 [WP_003886713_1] or WP_003887655.1 or DYB71_RS09480 [WP_003887813_1] or DYB71_RS09500 [WP_003887817_1] or DYB71_RS12640 [WP_003888356_1] or DYB71_RS04470 [WP_003890070_1] or DYB71_RS23905 [WP_061481771_1] or DYB71_RS13955 [WP_061482674_1]

11. Acyl-CoA dehydrogenase (hexanoyl-CoA) (ACOAD2f), EC 1.3.99.3
   FAD + Hexanoyl-CoA (n-C6:0CoA) ⇌ FADH2 + Trans-Hex-2-enoyl-CoA  (cytosol)
   Genes: DYB71_RS09375 [WP_003887792_1] or DYB71_RS09435 [WP_003887804_1] or DYB71_RS09450 [WP_003887807_1] or DYB71_RS08855 [WP_003888708_1] or DYB71_RS08850 [WP_003888709_1] or DYB71_RS23775 [WP_003889066_1] or DYB71_RS02975 [WP_003890629_1] or DYB71_RS00435 [WP_003891014_1] or DYB71_RS00380 [WP_061483087_1]

12. 3-hydroxyacyl-CoA dehydrogenase (3-oxohexanoyl-CoA) (HACD2i), EC 1.1.1.35
   (S)-3-Hydroxyhexanoyl-CoA + NAD+ → 3-Oxohexanoyl-CoA + H+ + NADH  (cytosol)
   Genes: DYB71_RS20220 [WP_003888991_1]

13. Acetyl-CoA C-acyltransferase (hexanoyl-CoA) (r) (ACACT3r), EC 2.3.1.9
   Acetyl-CoA + Hexanoyl-CoA (n-C6:0CoA) ⇌ 3-Oxooctanoyl-CoA + CoA  (cytosol)
   Genes: DYB71_RS20285 [WP_003889004_1] or DYB71_RS23800 [WP_003889061_1] or DYB71_RS14505 [WP_003889937_1] or DYB71_RS20870 [WP_061482196_1]

14. 3-hydroxyacyl-CoA dehydrogenase (3-oxooctanoyl-CoA) (HACD3), EC 1.1.1.35
   3-Oxooctanoyl-CoA + H+ + NADH ⇌ (S)-3-Hydroxyoctanoyl-CoA + NAD+  (cytosol)
   Genes: DYB71_RS17495 [WP_061481608_1]

15. 3-hydroxyacyl-CoA dehydratase (3-hydroxyoctanoyl-CoA) (ECOAH3), EC 4.2.1.74
   (S)-3-Hydroxyoctanoyl-CoA ⇌ H2O + Trans-Oct-2-enoyl-CoA  (cytosol)
   Genes: DYB71_RS20890 [WP_003886713_1] or WP_003887655.1 or DYB71_RS09480 [WP_003887813_1] or DYB71_RS09500 [WP_003887817_1] or DYB71_RS12640 [WP_003888356_1] or DYB71_RS04470 [WP_003890070_1] or DYB71_RS23905 [WP_061481771_1] or DYB71_RS13955 [WP_061482674_1]

16. Acyl-CoA dehydrogenase (octanoyl-CoA) (ACOAD3f), EC 1.3.99.3
   FAD + Octanoyl-CoA (n-C8:0CoA) ⇌ FADH2 + Trans-Oct-2-enoyl-CoA  (cytosol)
   Genes: DYB71_RS09375 [WP_003887792_1] or DYB71_RS09435 [WP_003887804_1] or DYB71_RS09450 [WP_003887807_1] or DYB71_RS08855 [WP_003888708_1] or DYB71_RS08850 [WP_003888709_1] or DYB71_RS23775 [WP_003889066_1] or DYB71_RS02975 [WP_003890629_1] or DYB71_RS00435 [WP_003891014_1]

17. 3-hydroxyacyl-CoA dehydrogenase (3-oxooctanoyl-CoA) (HACD3i), EC 1.1.1.35
   (S)-3-Hydroxyoctanoyl-CoA + NAD+ → 3-Oxooctanoyl-CoA + H+ + NADH  (cytosol)
   Genes: DYB71_RS20220 [WP_003888991_1]

18. Acetyl-CoA C-acyltransferase (octanoyl-CoA) (r) (ACACT4r), EC 2.3.1.9
   Acetyl-CoA + Octanoyl-CoA (n-C8:0CoA) ⇌ 3-Oxodecanoyl-CoA + CoA  (cytosol)
   Genes: DYB71_RS20285 [WP_003889004_1] or DYB71_RS23800 [WP_003889061_1] or DYB71_RS14505 [WP_003889937_1] or DYB71_RS20870 [WP_061482196_1]

19. 3-hydroxyacyl-CoA dehydrogenase (3-oxodecanoyl-CoA) (HACD4), EC 1.1.1.35
   3-Oxodecanoyl-CoA + H+ + NADH ⇌ (S)-3-Hydroxydecanoyl-CoA + NAD+  (cytosol)
   Genes: DYB71_RS17495 [WP_061481608_1]

20. 3-hydroxyacyl-CoA dehydratase (3-hydroxydecanoyl-CoA) (ECOAH4), EC 4.2.1.74
   (S)-3-Hydroxydecanoyl-CoA ⇌ Trans-Dec-2-enoyl-CoA + H2O  (cytosol)
   Genes: DYB71_RS20890 [WP_003886713_1] or WP_003887655.1 or DYB71_RS09480 [WP_003887813_1] or DYB71_RS09500 [WP_003887817_1] or DYB71_RS12640 [WP_003888356_1] or DYB71_RS04470 [WP_003890070_1] or DYB71_RS23905 [WP_061481771_1] or DYB71_RS13955 [WP_061482674_1]

21. Acyl-CoA dehydrogenase (decanoyl-CoA) (ACOAD4f), EC 1.3.99.3
   Decanoyl-CoA (n-C10:0CoA) + FAD ⇌ Trans-Dec-2-enoyl-CoA + FADH2  (cytosol)
   Genes: DYB71_RS09375 [WP_003887792_1] or DYB71_RS09435 [WP_003887804_1] or DYB71_RS09450 [WP_003887807_1] or DYB71_RS08855 [WP_003888708_1] or DYB71_RS08850 [WP_003888709_1] or DYB71_RS23775 [WP_003889066_1] or DYB71_RS02975 [WP_003890629_1] or DYB71_RS00435 [WP_003891014_1]

22. 3-hydroxyacyl-CoA dehydrogenase (3-oxodecanoyl-CoA) (HACD4i), EC 1.1.1.35
   (S)-3-Hydroxydecanoyl-CoA + NAD+ → 3-Oxodecanoyl-CoA + H+ + NADH  (cytosol)
   Genes: DYB71_RS20220 [WP_003888991_1]

23. Acetyl-CoA C-acyltransferase (dodecanoyl-CoA) (r) (ACACT6r), EC 2.3.1.9
   Acetyl-CoA + Dodecanoyl-CoA (n-C12:0CoA) ⇌ 3-Oxotetradecanoyl-CoA + CoA  (cytosol)
   Genes: DYB71_RS20285 [WP_003889004_1] or DYB71_RS23800 [WP_003889061_1] or DYB71_RS14505 [WP_003889937_1] or DYB71_RS20870 [WP_061482196_1]

24. 3-hydroxyacyl-CoA dehydrogenase (3-oxotetradecanoyl-CoA) (HACD6), EC 1.1.1.35
   3-Oxotetradecanoyl-CoA + H+ + NADH ⇌ (S)-3-Hydroxytetradecanoyl-CoA + NAD+  (cytosol)
   Genes: DYB71_RS17495 [WP_061481608_1]

25. 3-hydroxyacyl-CoA dehydratase (3-hydroxytetradecanoyl-CoA) (ECOAH6), EC 4.2.1.74
   (S)-3-Hydroxytetradecanoyl-CoA ⇌ H2O + Trans-Tetradec-2-enoyl-CoA  (cytosol)
   Genes: DYB71_RS20890 [WP_003886713_1] or WP_003887655.1 or DYB71_RS09480 [WP_003887813_1] or DYB71_RS09500 [WP_003887817_1] or DYB71_RS12640 [WP_003888356_1] or DYB71_RS04470 [WP_003890070_1] or DYB71_RS23905 [WP_061481771_1] or DYB71_RS13955 [WP_061482674_1]

26. Acyl-CoA dehydrogenase (tetradecanoyl-CoA) (ACOAD6f), EC 1.3.99.3
   FAD + Tetradecanoyl-CoA (n-C14:0CoA) ⇌ FADH2 + Trans-Tetradec-2-enoyl-CoA  (cytosol)
   Genes: DYB71_RS09375 [WP_003887792_1] or DYB71_RS09435 [WP_003887804_1] or DYB71_RS09450 [WP_003887807_1] or DYB71_RS08855 [WP_003888708_1] or DYB71_RS08850 [WP_003888709_1] or DYB71_RS23775 [WP_003889066_1] or DYB71_RS02975 [WP_003890629_1] or DYB71_RS00435 [WP_003891014_1]

27. 3-cis-2-trans-enoyl-CoA isomerase (CTECOAI6), EC 5.3.3.8
   Tetradecenoyl-CoA (n-C14:1CoA) ⇌ Trans-Tetradec-2-enoyl-CoA  (cytosol)
   Genes: WP_003887655.1 or DYB71_RS12640 [WP_003888356_1] or DYB71_RS04470 [WP_003890070_1] or DYB71_RS23905 [WP_061481771_1] or DYB71_RS13955 [WP_061482674_1]

28. 3-hydroxyacyl-CoA dehydrogenase (3-oxotetradecanoyl-CoA) (HACD6i), EC 1.1.1.35
   (S)-3-Hydroxytetradecanoyl-CoA + NAD+ → 3-Oxotetradecanoyl-CoA + H+ + NADH  (cytosol)
   Genes: DYB71_RS20220 [WP_003888991_1]

29. Acetyl-CoA C-acyltransferase (tetradecanoyl-CoA) (r) (ACACT7r), EC 2.3.1.9
   Acetyl-CoA + Tetradecanoyl-CoA (n-C14:0CoA) ⇌ 3-Oxohexadecanoyl-CoA + CoA  (cytosol)
   Genes: DYB71_RS20285 [WP_003889004_1] or DYB71_RS23800 [WP_003889061_1] or DYB71_RS14505 [WP_003889937_1] or DYB71_RS20870 [WP_061482196_1]

30. 3-hydroxyacyl-CoA dehydrogenase (3-oxohexadecanoyl-CoA) (HACD7), EC 1.1.1.35
   3-Oxohexadecanoyl-CoA + H+ + NADH ⇌ (S)-3-Hydroxyhexadecanoyl-CoA + NAD+  (cytosol)
   Genes: DYB71_RS17495 [WP_061481608_1]

31. 3-hydroxyacyl-CoA dehydratase (3-hydroxyhexadecanoyl-CoA) (ECOAH7), EC 4.2.1.74
   (S)-3-Hydroxyhexadecanoyl-CoA ⇌ H2O + Trans-Hexadec-2-enoyl-CoA  (cytosol)
   Genes: DYB71_RS20890 [WP_003886713_1] or WP_003887655.1 or DYB71_RS09480 [WP_003887813_1] or DYB71_RS09500 [WP_003887817_1] or DYB71_RS12640 [WP_003888356_1] or DYB71_RS04470 [WP_003890070_1] or DYB71_RS23905 [WP_061481771_1] or DYB71_RS13955 [WP_061482674_1]

32. Acyl-CoA dehydrogenase (hexadecanoyl-CoA) (ACOAD7f), EC 1.3.99.3
   FAD + Palmitoyl-CoA (n-C16:0CoA) ⇌ FADH2 + Trans-Hexadec-2-enoyl-CoA  (cytosol)
   Genes: DYB71_RS09375 [WP_003887792_1] or DYB71_RS09435 [WP_003887804_1] or DYB71_RS09450 [WP_003887807_1] or DYB71_RS08855 [WP_003888708_1] or DYB71_RS08850 [WP_003888709_1] or DYB71_RS23775 [WP_003889066_1] or DYB71_RS02975 [WP_003890629_1] or DYB71_RS00435 [WP_003891014_1]

33. 3-cis-2-trans-enoyl-CoA isomerase (CTECOAI7), EC 5.3.3.8
   Hexadecenoyl-CoA (n-C16:1CoA) ⇌ Trans-Hexadec-2-enoyl-CoA  (cytosol)
   Genes: WP_003887655.1 or DYB71_RS12640 [WP_003888356_1] or DYB71_RS04470 [WP_003890070_1] or DYB71_RS23905 [WP_061481771_1] or DYB71_RS13955 [WP_061482674_1]

34. 3-hydroxyacyl-CoA dehydrogenase (3-oxohexadecanoyl-CoA) (HACD7i), EC 1.1.1.35
   (S)-3-Hydroxyhexadecanoyl-CoA + NAD+ → 3-Oxohexadecanoyl-CoA + H+ + NADH  (cytosol)
   Genes: DYB71_RS20220 [WP_003888991_1]

35. Acetyl-CoA carboxylase (ACCOAC), EC 6.4.1.2
   Acetyl-CoA + ATP + Bicarbonate → ADP + H+ + Malonyl-CoA + Phosphate  (cytosol)
   Genes: (DYB71_RS08405 [WP_003886292_1] and DYB71_RS01025 [WP_081491188_1]) or (DYB71_RS07970 [WP_003886377_1] and DYB71_RS04140 [WP_003890133_1]) or (DYB71_RS07970 [WP_003886377_1] and WP_061481470.1)

36. Malonyl-CoA-ACP transacylase (MCOATA), EC 2.3.1.86
   Acyl carrier protein + Malonyl-CoA ⇌ CoA + Malonyl-[acyl-carrier protein]  (cytosol)
   Genes: DYB71_RS06235 [WP_061481982_1] or WP_082803932.1

37. Acyl-CoA dehydrogenase (dodecanoyl-CoA) (ACOAD5f), EC 1.3.99.3
   Dodecanoyl-CoA (n-C12:0CoA) + FAD → Trans-Dodec-2-enoyl-CoA + FADH2  (cytosol)
   Genes: DYB71_RS09375 [WP_003887792_1] or DYB71_RS09435 [WP_003887804_1] or DYB71_RS09450 [WP_003887807_1] or DYB71_RS08855 [WP_003888708_1] or DYB71_RS08850 [WP_003888709_1] or DYB71_RS23775 [WP_003889066_1] or DYB71_RS02975 [WP_003890629_1] or DYB71_RS00435 [WP_003891014_1]

38. 3-hydroxyacyl-CoA dehydratase (3-hydroxydodecanoyl-CoA) (ECOAH5), EC 4.2.1.74
   (S)-3-Hydroxydodecanoyl-CoA ⇌ Trans-Dodec-2-enoyl-CoA + H2O  (cytosol)
   Genes: DYB71_RS20890 [WP_003886713_1] or WP_003887655.1 or DYB71_RS12640 [WP_003888356_1] or DYB71_RS04470 [WP_003890070_1] or DYB71_RS23905 [WP_061481771_1] or DYB71_RS13955 [WP_061482674_1]

39. Acyl-CoA dehydrogenase (octadecanoyl-CoA) (ACOAD8f)
   FAD + Stearoyl-CoA (n-C18:0CoA) ⇌ FADH2 + Trans-Octadec-2-enoyl-CoA  (cytosol)
   Genes: DYB71_RS09375 [WP_003887792_1] or DYB71_RS09435 [WP_003887804_1] or DYB71_RS09450 [WP_003887807_1] or DYB71_RS08855 [WP_003888708_1] or DYB71_RS08850 [WP_003888709_1] or DYB71_RS23775 [WP_003889066_1] or DYB71_RS02975 [WP_003890629_1] or DYB71_RS00435 [WP_003891014_1]

40. 3-cis-2-trans-enoyl-CoA isomerase (CTECOAI8), EC 5.3.3.8
   Octadecenoyl-CoA (n-C18:1CoA) ⇌ Trans-Octadec-2-enoyl-CoA  (cytosol)
   Genes: WP_003887655.1 or DYB71_RS12640 [WP_003888356_1] or DYB71_RS04470 [WP_003890070_1] or DYB71_RS23905 [WP_061481771_1] or DYB71_RS13955 [WP_061482674_1]

41. 3-hydroxyacyl-CoA dehydratase (3-hydroxyoctadecanoyl-CoA) (ECOAH8), EC 4.2.1.134
   (S)-3-Hydroxyoctadecanoyl-CoA ⇌ H2O + Trans-Octadec-2-enoyl-CoA  (cytosol)
   Genes: WP_003887655.1 or DYB71_RS12640 [WP_003888356_1] or DYB71_RS04470 [WP_003890070_1] or DYB71_RS23905 [WP_061481771_1] or DYB71_RS13955 [WP_061482674_1]

42. 3-hydroxyacyl-CoA dehydrogenase (3-oxooctadecanoyl-CoA), peroxisomal (HACD8), EC 1.1.1.35
   3-Oxooctadecanoyl-CoA + H+ + NADH ⇌ (S)-3-Hydroxyoctadecanoyl-CoA + NAD+  (cytosol)
   Genes: DYB71_RS17495 [WP_061481608_1]

43. Acetyl-CoA C-acyltransferase (decanoyl-CoA) (r) (ACACT5r), EC 2.3.1.9
   3-Oxododecanoyl-CoA + CoA → Acetyl-CoA + Decanoyl-CoA (n-C10:0CoA)  (cytosol)
   Genes: DYB71_RS20285 [WP_003889004_1] or DYB71_RS23800 [WP_003889061_1] or DYB71_RS14505 [WP_003889937_1] or DYB71_RS20870 [WP_061482196_1]

44. 3-hydroxyacyl-CoA dehydrogenase (3-oxododecanoyl-CoA) (HACD5), EC 1.1.1.35
   3-Oxododecanoyl-CoA + H+ + NADH ⇌ (S)-3-Hydroxydodecanoyl-CoA + NAD+  (cytosol)
   Genes: DYB71_RS17495 [WP_061481608_1]

45. 3-hydroxyacyl-CoA dehydrogenase (3-oxododecanoyl-CoA) (HACD5i), EC 1.1.1.35
   (S)-3-Hydroxydodecanoyl-CoA + NAD+ → 3-Oxododecanoyl-CoA + H+ + NADH  (cytosol)
   Genes: DYB71_RS20220 [WP_003888991_1]